Organism: Aliirhizobium wenxiniae. Proteins placed by automatic annotation (unreviewed entries).

Other members. Genes: efp (HNQ72_005359, A0A7W9YD48)

Pathway: polypeptide chain elongation (protein biosynthesis) in Aliirhizobium wenxiniae.
